Siroheme biosynthesis in Nocardioides luti

Class: Porphyrin-containing compound metabolism. Proteins placed by automatic annotation (unreviewed entries).

Sub-pathway: sirohydrochlorin from precorrin-2
Step 1 of 1: precorrin-2 dehydrogenase (EC 1.3.1.76). Genes: cobA (H5V45_01000, A0A7X0RCU7)
  precorrin-2 + NAD(+) = sirohydrochlorin + NADH + 2 H(+) [RHEA:15613]
